Nucleotide metabolism > deoxynucleotides > salvage pathway > multisubstrate deoxyribonucleoside kinase (TK2)
Durio zibethinus, MapMan bin assignment (PLAZA 5.0)

Identifier: 6.3.2.2
Parent bin: Nucleotide metabolism > deoxynucleotides > salvage pathway

Genes assigned to this bin (2):
- Duzib177G0936
- Duzib116G0170
